# Protein biosynthesis > translation initiation > Pre-Initiation Complex (PIC) module > eIF1 PIC assembly factor activity > assembly factor (eIF1A)

Organism: Coffea canephora
Source: MapMan bin assignment (PLAZA 5.0)

Genes assigned to this bin (4):
Cc01_g06350, Cc01_g06360, Cc02_g38840, Cc05_g14370

Identifier: 17.4.1.1.2
Parent bin: Protein biosynthesis > translation initiation > Pre-Initiation Complex (PIC) module > eIF1 PIC assembly factor activity
